D-ribose degradation in Thalassococcus profundi

Class: Carbohydrate metabolism. Proteins placed by automatic annotation (unreviewed entries).

Sub-pathway: D-ribose 5-phosphate from beta-D-ribopyranose
Step 2 of 2: ribokinase (EC 2.7.1.15). Genes: rbsK (DU478_02105, A0A369TZ84)
  D-ribose + ATP = D-ribose 5-phosphate + ADP + H(+) [RHEA:13697]
